purine nucleobases degradation II (anaerobic) in Ectocarpus crouaniorum
Subsystem of 16bestgem Ectocarpus crouaniorum 2c MALE, a genome-scale metabolic model of Ectocarpus crouaniorum. It holds 13 reactions and 22 genes.

1. formimidoyltetrahydrofolate cyclodeaminase
   5-formimidoyltetrahydrofolate + 2 H+ <=> ammonium + a 5,10-methenyltetrahydrofolate  (cytosol)
   Genes: E_crouaniorum_2c_M_contig2_5475_1

2. 5,10-Methenyltetrahydrofolate 5-hydrolase(decyclizing)
   a 5,10-methenyltetrahydrofolate + H2O <=> an N10-formyltetrahydrofolate + H+  (cytosol)
   Genes: (E_crouaniorum_2c_M_contig13_2402_1) or (E_crouaniorum_2c_M_contig9_17400_1) or (E_crouaniorum_2c_M_contig1_183_1) or (E_crouaniorum_2c_M_contig20_5855_1)

3. 10-Formyltetrahydrofolate amidohydrolase
   an N10-formyltetrahydrofolate + H2O => a tetrahydrofolate + formate + H+  (cytosol)
   Genes: E_crouaniorum_2c_M_contig25_7477_1

4. 5,10-Methylenetetrahydrofolate:glycine hydroxymethyltransferase
   L-serine + a tetrahydrofolate <=> glycine + a 5,10-methylenetetrahydrofolate + H2O  (cytosol)
   Genes: (E_crouaniorum_2c_M_contig16_3502_1) or (E_crouaniorum_2c_M_contig9_17420_1) or (E_crouaniorum_2c_M_contig25_7697_1) or (E_crouaniorum_2c_M_contig33_10167_1)

5. 5,10-methylenetetrahydrofolate:NADP+ oxidoreductase
   a 5,10-methylenetetrahydrofolate + NADP+ <=> a 5,10-methenyltetrahydrofolate + NADPH  (cytosol)
   Genes: (E_crouaniorum_2c_M_contig13_2402_1) or (E_crouaniorum_2c_M_contig9_17400_1) or (E_crouaniorum_2c_M_contig1_183_1) or (E_crouaniorum_2c_M_contig16_3359_1) or (E_crouaniorum_2c_M_contig20_5855_1)

6. Guanine aminohydrolase
   H+ + H2O + guanine => ammonium + xanthine  (cytosol)
   Genes: (E_crouaniorum_2c_M_contig66_16045_1) or (E_crouaniorum_2c_M_contig19_4923_1) or (E_crouaniorum_2c_M_contig6_15649_1)

7. xanthine:NAD+ oxidoreductase
   xanthine + NAD+ + H2O <=> urate + NADH + H+  (cytosol)
   Genes: (E_crouaniorum_2c_M_contig12_2197_1) or (E_crouaniorum_2c_M_contig12_2199_1 and E_crouaniorum_2c_M_contig12_2198_1) or (E_crouaniorum_2c_M_contig4_11960_1)

8. Acetyl-CoA:orthophosphate acetyltransferase
   phosphate + acetyl-CoA <=> acetyl phosphate + coenzyme A  (cytosol)
   Genes: (E_crouaniorum_2c_M_contig39_11549_1) or (E_crouaniorum_2c_M_contig3_9289_1)

9. RXN-15124
   2-aminoprop-2-enoate => 2-iminopropanoate  (cytosol)

10. RXN-15127
   2-iminopropanoate + H2O => pyruvate + ammonium  (cytosol)
   Genes: (E_crouaniorum_2c_M_contig12_2031_1) or (E_crouaniorum_2c_M_contig39_11583_1)

11. RXN-8751
   hypoxanthine + H2O + NAD+ <=> 6,8-dihydroxypurine + NADH + H+  (cytosol)
   Genes: (E_crouaniorum_2c_M_contig12_2197_1) or (E_crouaniorum_2c_M_contig4_11960_1) or (E_crouaniorum_2c_M_contig12_2199_1 and E_crouaniorum_2c_M_contig12_2198_1)

12. RXN-8752
   6,8-dihydroxypurine + H2O + NAD+ => urate + NADH + H+  (cytosol)
   Genes: (E_crouaniorum_2c_M_contig12_2197_1) or (E_crouaniorum_2c_M_contig12_2199_1 and E_crouaniorum_2c_M_contig12_2198_1) or (E_crouaniorum_2c_M_contig4_11960_1)

13. RXN-8753
   purine + H2O + NAD+ => 8-hydroxypurine + NADH + H+  (cytosol)
   Genes: (E_crouaniorum_2c_M_contig12_2199_1 and E_crouaniorum_2c_M_contig12_2198_1) or (E_crouaniorum_2c_M_contig12_2197_1) or (E_crouaniorum_2c_M_contig4_11960_1)